Pathway: DNA replication - Tepidanaerobacter acetatoxydans Re1
KEGG pathway tae03030
Organism: Tepidanaerobacter acetatoxydans Re1 (Prokaryotes > Bacteria > Clostridia > Tepidanaerobacter)
Genes are placed on KEGG's reference pathway by orthology. The organism may not use every step.
Only part of this genome's gene assignments is listed here.
Class: Genetic Information Processing > Replication and repair

Genes
  ligA (TepiRe1_0669): DNA ligase [K01972; EC 6.5.1.2]
  TepiRe1_1130: DnaB domain protein helicase domain protein [K02314; EC 5.6.2.3]
  dnaB (TepiRe1_2820): replicative DNA helicase [K02314; EC 5.6.2.3]
  TepiRe1_1220: DNA primase [K02316; EC 2.7.7.101]
  polA (TepiRe1_1736): DNA polymerase I [K02335; EC 2.7.7.7]
  dnaE (TepiRe1_0768): DNA polymerase III subunit alpha [K02337; EC 2.7.7.7]
  TepiRe1_0002: DNA polymerase III subunit beta [K02338; EC 2.7.7.7]
  TepiRe1_1186: DNA polymerase III, delta subunit [K02340; EC 2.7.7.7]
  TepiRe1_0013: DNA polymerase III gamma/tau subunits [K02341; EC 2.7.7.7]
  dnaX (TepiRe1_2512): DNA polymerase III subunit gamma/tau [K02343; EC 2.7.7.7]
  TepiRe1_1225: Ribonuclease H [K03469; EC 3.1.26.4]
  rnhB (TepiRe1_1315): Ribonuclease HII [K03470; EC 3.1.26.4]
  polC (TepiRe1_1376): DNA polymerase III PolC-type [K03763; EC 2.7.7.7]
